A KEGG organism pathway
Organism: Natronorubrum aibiense (Prokaryotes > Archaea > Methanobacteriota > Natronorubrum)
The steps and any description are KEGG's general ones. This genome's genes are matched to them by orthology.

Reaction sequence 1 (genes listed for only part of it)
Step 1: Glycine + NAD+ => ADP-5-ethyl-4-methylthiazole-2-carboxylate. NAD+ + Glycine + Hydrogen sulfide <=> Nicotinamide + ADP-5-ethyl-4-methylthiazole-2-carboxylate + 3 H2O (R12026, EC 2.4.2.59). Catalysed by sulfide-dependent adenosine diphosphate thiazole synthase: GCU68_13250.
Step 2: ADP-5-ethyl-4-methylthiazole-2-carboxylate => 2-(2-Carboxy-4-methylthiazol-5-yl)ethyl phosphate. Reaction R10711. No gene is listed for this step.
Step 3: New starting compound: Aminoimidazole ribotide => 4-Amino-2-methyl-5-(phosphooxymethyl)pyrimidine. Aminoimidazole ribotide + S-Adenosyl-L-methionine <=> 4-Amino-2-methyl-5-(phosphooxymethyl)pyrimidine + 5'-Deoxyadenosine + L-Methionine + Formate + CO (R03472, EC 4.1.99.17). Catalysed by phosphomethylpyrimidine synthase: thiC (GCU68_12570).
Step 4: 4-Amino-2-methyl-5-(phosphooxymethyl)pyrimidine => 4-Amino-5-hydroxymethyl-2-methylpyrimidine diphosphate. ATP + 4-Amino-2-methyl-5-(phosphooxymethyl)pyrimidine <=> ADP + 4-Amino-5-hydroxymethyl-2-methylpyrimidine diphosphate (R04509, EC 2.7.4.7). Catalysed by hydroxymethylpyrimidine kinase / phosphomethylpyrimidine kinase / thiamine-phosphate diphosphorylase: thiD (GCU68_02470).
Step 5: 4-Amino-5-hydroxymethyl-2-methylpyrimidine diphosphate + 2-(2-Carboxy-4-methylthiazol-5-yl)ethyl phosphate => Thiamin monophosphate. 4-Amino-5-hydroxymethyl-2-methylpyrimidine diphosphate + 2-(2-Carboxy-4-methylthiazol-5-yl)ethyl phosphate <=> Thiamin monophosphate + Diphosphate + CO2 (R10712, EC 2.5.1.3). Catalysed by thiamine-phosphate pyrophosphorylase: thiE (GCU68_05175); hydroxymethylpyrimidine kinase / phosphomethylpyrimidine kinase / thiamine-phosphate diphosphorylase: thiD.
Step 6: Thiamin monophosphate => Thiamin diphosphate. ATP + Thiamin monophosphate <=> ADP + Thiamin diphosphate (R00617, EC 2.7.4.16). Catalysed by thiamine-monophosphate kinase: thiL (GCU68_08065).

Reaction sequence 2
Step 1: 5-(2-Hydroxyethyl)-4-methylthiazole => 4-Methyl-5-(2-phosphooxyethyl)thiazole. ATP + 5-(2-Hydroxyethyl)-4-methylthiazole <=> ADP + 4-Methyl-5-(2-phosphooxyethyl)thiazole (R04448, EC 2.7.1.50). Catalysed by hydroxyethylthiazole kinase: thiM (GCU68_05170).
Step 2: New starting compound: 4-Amino-5-hydroxymethyl-2-methylpyrimidine => 4-Amino-2-methyl-5-(phosphooxymethyl)pyrimidine. ATP + 4-Amino-5-hydroxymethyl-2-methylpyrimidine <=> ADP + 4-Amino-2-methyl-5-(phosphooxymethyl)pyrimidine (R03471, EC 2.7.1.49). Catalysed by hydroxymethylpyrimidine kinase / phosphomethylpyrimidine kinase / thiamine-phosphate diphosphorylase: thiD.
Step 3: 4-Amino-2-methyl-5-(phosphooxymethyl)pyrimidine => 4-Amino-5-hydroxymethyl-2-methylpyrimidine diphosphate. Reaction R04509 (thiD), as in step 4 of reaction sequence 1.
Step 4: 4-Amino-5-hydroxymethyl-2-methylpyrimidine diphosphate + 4-Methyl-5-(2-phosphooxyethyl)thiazole => Thiamin monophosphate. 4-Amino-5-hydroxymethyl-2-methylpyrimidine diphosphate + 4-Methyl-5-(2-phosphooxyethyl)thiazole <=> Diphosphate + Thiamin monophosphate (R03223, EC 2.5.1.3). Catalysed by thiamine-phosphate pyrophosphorylase: thiE; hydroxymethylpyrimidine kinase / phosphomethylpyrimidine kinase / thiamine-phosphate diphosphorylase: thiD.

Further reactions
* Adenylyl-[sulfur-carrier protein] => Thiocarboxy-[sulfur-carrier protein]. [Enzyme]-S-sulfanylcysteine + Adenylyl-[sulfur-carrier protein] + Reduced acceptor <=> AMP + Thiocarboxy-[sulfur-carrier protein] + [Enzyme]-cysteine + Acceptor (R07461, EC 2.8.1.4). Catalysed by tRNA uracil 4-sulfurtransferase: GCU68_14045.
* Thiamin diphosphate => Thiamin triphosphate. Thiamin diphosphate + ADP <=> Thiamin triphosphate + AMP (R11319, EC 2.7.4.3). Catalysed by adenylate kinase: GCU68_16210.
* Thiamine => 4-Amino-5-hydroxymethyl-2-methylpyrimidine + 5-(2-Hydroxyethyl)-4-methylthiazole. Thiamine + H2O <=> 4-Amino-5-hydroxymethyl-2-methylpyrimidine + 5-(2-Hydroxyethyl)-4-methylthiazole + H+ (R02133, EC 3.5.99.2). Catalysed by thiaminase (transcriptional activator TenA): tenA (GCU68_01570).
* 4-Amino-5-aminomethyl-2-methylpyrimidine => 4-Amino-5-hydroxymethyl-2-methylpyrimidine. 4-Amino-5-aminomethyl-2-methylpyrimidine + H2O <=> 4-Amino-5-hydroxymethyl-2-methylpyrimidine + Ammonia (R09993, EC 3.5.99.2). Catalysed by thiaminase (transcriptional activator TenA): tenA.

Compounds on the reference map, across all species
NAD+; Pyridoxal phosphate; Pyruvate; Glycine; Thiamin diphosphate; L-Tyrosine; L-Cysteine; D-Glyceraldehyde 3-phosphate; Thiamine; Thiamin monophosphate; 4-Amino-5-hydroxymethyl-2-methylpyrimidine; Thiamine acetic acid; Thiamin triphosphate; Aminoimidazole ribotide; 5-(2-Hydroxyethyl)-4-methylthiazole; 4-Methyl-5-(2-phosphooxyethyl)thiazole; 4-Amino-2-methyl-5-(phosphooxymethyl)pyrimidine; 4-Amino-5-hydroxymethyl-2-methylpyrimidine diphosphate; Thiamine aldehyde; 1-Deoxy-D-xylulose 5-phosphate; Iminoglycine; Sulfur-carrier protein; [Enzyme]-cysteine; [Enzyme]-S-sulfanylcysteine; Adenylyl-[sulfur-carrier protein]; Thiocarboxy-[sulfur-carrier protein]; N-Formyl-4-amino-5-aminomethyl-2-methylpyrimidine; 2-[(2R,5Z)-2-Carboxy-4-methylthiazol-5(2H)-ylidene]ethyl phosphate; 2-(2-Carboxy-4-methylthiazol-5-yl)ethyl phosphate; 4-Amino-5-aminomethyl-2-methylpyrimidine; ADP-5-ethyl-4-methylthiazole-2-carboxylate

This pathway is Thiamine metabolism - Natronorubrum aibiense.
KEGG pathway nas00730
Class: Metabolism > Metabolism of cofactors and vitamins

Modules complete in this genome
* Thiamine biosynthesis, archaea, AIR (+ NAD+) => TMP/TPP (M00896)
* Thiamine salvage pathway, HMP/HET => TMP (M00899)

Related pathways
* Glycolysis / Gluconeogenesis; Purine metabolism; Glycine, serine and threonine metabolism; Cysteine and methionine metabolism; Phenylalanine, tyrosine and tryptophan biosynthesis; Vitamin B6 metabolism
